Organism: Lotus japonicus
Source: MapMan bin assignment (PLAZA 5.0)

Genes assigned to this bin (2):
- Lj5g0013708
- LjContig00222g0005017

MapMan bin: Multi-process regulation > circadian clock system > morning element regulation > repression factor (TZP)
Identifier: 27.1.5.4
Parent bin: Multi-process regulation > circadian clock system > morning element regulation
